UDP-N-acetyl-alpha-D-glucosamine biosynthesis in Marinobacter manganoxydans MnI7-9

Class: Nucleotide-sugar biosynthesis. Proteins placed by automatic annotation (unreviewed entries).

Sub-pathway: UDP-N-acetyl-alpha-D-glucosamine from N-acetyl-alpha-D-glucosamine 1-phosphate
Step 1 of 1: UDP-N-acetylglucosamine diphosphorylase (EC 2.7.7.23); glucosamine-1-phosphate N-acetyltransferase (EC 2.3.1.157). Genes: glmU (KYE_09393, G6YSY8)
  N-acetyl-alpha-D-glucosamine 1-phosphate + UTP + H(+) = UDP-N-acetyl-alpha-D-glucosamine + diphosphate [RHEA:13509]
  alpha-D-glucosamine 1-phosphate + acetyl-CoA = N-acetyl-alpha-D-glucosamine 1-phosphate + CoA + H(+) [RHEA:13725]
